Organism: Entomobacter blattae. Proteins placed by automatic annotation (unreviewed entries).

Member: UDP-N-acetylglucosamine diphosphorylase (EC 2.7.7.23); glucosamine-1-phosphate N-acetyltransferase (EC 2.3.1.157). Genes: glmU_2 (JGUZn3_16930, A0A7H1NT01)
  N-acetyl-alpha-D-glucosamine 1-phosphate + UTP + H(+) = UDP-N-acetyl-alpha-D-glucosamine + diphosphate [RHEA:13509]
  alpha-D-glucosamine 1-phosphate + acetyl-CoA = N-acetyl-alpha-D-glucosamine 1-phosphate + CoA + H(+) [RHEA:13725]
Member: UDP-3-O-(3-hydroxymyristoyl)glucosamine N-acyltransferase (EC 2.3.1.191). Genes: lpxD (JGUZn3_15500, A0A7H1NSL3)
  a UDP-3-O-[(3R)-3-hydroxyacyl]-alpha-D-glucosamine + a (3R)-hydroxyacyl-[ACP] = a UDP-2-N,3-O-bis[(3R)-3-hydroxyacyl]-alpha-D-glucosamine + holo-[ACP] + H(+) [RHEA:53836]
Member: lipid-A-disaccharide synthase (EC 2.4.1.182). Genes: lpxB (JGUZn3_16000, A0A7H1NSR2)
  a lipid X + a UDP-2-N,3-O-bis[(3R)-3-hydroxyacyl]-alpha-D-glucosamine = a lipid A disaccharide + UDP + H(+) [RHEA:67828]

Pathway: LPS lipid A biosynthesis (bacterial outer membrane biogenesis) in Entomobacter blattae.
